Fatty acid degradation - Okeanomitos corallinicola
KEGG pathway ocf00071
Organism: Okeanomitos corallinicola (Prokaryotes > Bacteria > Cyanobacteriota > Okeanomitos)
The steps and any description are KEGG's general ones. This genome's genes are matched to them by orthology.
Only part of this genome's gene assignments is listed here.
Class: Metabolism > Lipid metabolism

[Reactions]
* Hexadecanoic acid <=> Palmitoyl-CoA. ATP + Hexadecanoic acid + CoA <=> AMP + Palmitoyl-CoA + Diphosphate (R01280, EC 6.2.1.3). Catalysed by long-chain-fatty-acid---CoA ligase: WJM97_22200.

[Modules complete in this genome]
* beta-Oxidation, acyl-CoA synthesis (M00086)
